African trypanosomiasis - Leishmania donovani
KEGG pathway ldo05143
Organism: Leishmania donovani (Eukaryotes > Protists > Euglenozoa > Kinetoplasts)
Projected from a reference pathway through KEGG orthologs, so not all of it need apply to this organism.
Class: Human Diseases > Infectious disease: parasitic

Trypanosoma brucei, the parasite responsible for African trypanosomiasis (sleeping sickness), are spread by the tsetse fly in sub-Saharan Africa. The parasites are able to pass through the blood-brain barrier and cause neurological damage by inducing cytokines like TNF alpha, IFN gamma, and IL1. These cytokines and other metabolites such as nitric oxide and somnogenic prostaglandin D2 disturb circadian rhythms in patients with African trypanosomiasis.

## Genes
  LDBPK_090820: oligopeptidase B [K01354; EC 3.4.21.83]
  LDBPK_261550: thimet oligopeptidase, putative [K01392; EC 3.4.24.15]
  LDBPK_280600: major surface protease gp63, putative [K01404; EC 3.4.24.36]
  LDBPK_312040: GP63-like protein, leishmanolysin-like protein [K01404; EC 3.4.24.36]
  LDBPK_080960: cathepsin L-like protease [K13537; EC 3.4.22.-]
  LDBPK_362000: T-lymphocyte triggering factor [K14474]
